Mycolic acid biosynthesis in Geodermatophilus africanus

Class: Lipid metabolism. Proteins placed by automatic annotation (unreviewed entries).

Member: enoyl-[acyl-carrier-protein] reductase (NADH) (EC 1.3.1.9). Genes: SAMN05660209_00437 (A0A1H3BIZ1)
  a 2,3-saturated acyl-[ACP] + NAD(+) = a (2E)-enoyl-[ACP] + NADH + H(+) [RHEA:10240]
